A KEGG organism pathway
Organism: Limnoglobus roseus (Prokaryotes > Bacteria > Planctomycetota > Limnoglobus)
Genes are placed on KEGG's reference pathway by orthology. The organism may not use every step.

## Reaction sequence 1
1) Pyruvate + Thiamin diphosphate => 2-(alpha-Hydroxyethyl)thiamine diphosphate. Pyruvate + Thiamin diphosphate <=> 2-(alpha-Hydroxyethyl)thiamine diphosphate + CO2 (R00014, EC 1.2.4.1). Catalysed by pyruvate dehydrogenase E1 component: aceE (PX52LOC_06164).
2) 2-(alpha-Hydroxyethyl)thiamine diphosphate + Enzyme N6-(lipoyl)lysine <=> [Dihydrolipoyllysine-residue acetyltransferase] S-acetyldihydrolipoyllysine + Thiamin diphosphate (R03270, EC 1.2.4.1). Catalysed by pyruvate dehydrogenase E1 component: aceE.
3) [Dihydrolipoyllysine-residue acetyltransferase] S-acetyldihydrolipoyllysine => Acetyl-CoA + Enzyme N6-(dihydrolipoyl)lysine. Acetyl-CoA + Enzyme N6-(dihydrolipoyl)lysine <=> CoA + [Dihydrolipoyllysine-residue acetyltransferase] S-acetyldihydrolipoyllysine (R02569, EC 2.3.1.12). Catalysed by pyruvate dehydrogenase E2 component (dihydrolipoyllysine-residue acetyltransferase): PX52LOC_06165.
* Alternative to steps 1-3: Pyruvate => Acetyl-CoA. Pyruvate + CoA + NAD+ <=> Acetyl-CoA + CO2 + NADH + H+ (R00209, EC 1.2.1.104). Catalysed by pyruvate dehydrogenase E1 component: aceE; dihydrolipoyl dehydrogenase: lpdA_1 (PX52LOC_05462), lpdA_2 (PX52LOC_06032); pyruvate dehydrogenase E2 component (dihydrolipoyllysine-residue acetyltransferase): PX52LOC_06165. Alternatively: 2 Reduced ferredoxin + Acetyl-CoA + CO2 + 2 H+ <=> 2 Oxidized ferredoxin + Pyruvate + CoA (R01196, EC 1.2.7.1). Catalysed by pyruvate ferredoxin oxidoreductase gamma subunit: PX52LOC_02380.
4) Enzyme N6-(dihydrolipoyl)lysine <=> Enzyme N6-(lipoyl)lysine. Enzyme N6-(dihydrolipoyl)lysine + NAD+ <=> Enzyme N6-(lipoyl)lysine + NADH + H+ (R07618, EC 1.8.1.4). Catalysed by dihydrolipoyl dehydrogenase: lpdA_1, lpdA_2.

## Reaction sequence 2
1) Octanoyl-[acp] => [Lipoyl-carrier protein E2]-N6-octanoyl-L-lysine. Octanoyl-[acp] + Lipoyl-carrier protein E2 <=> [Lipoyl-carrier protein E2]-N6-octanoyl-L-lysine + Acyl-carrier protein (R12427, EC 2.3.1.181). Catalysed by lipoyl(octanoyl) transferase: PX52LOC_06758.
2) [Lipoyl-carrier protein E2]-N6-octanoyl-L-lysine => Enzyme N6-(dihydrolipoyl)lysine. [Lipoyl-carrier protein E2]-N6-octanoyl-L-lysine + [Fe-S] cluster scaffold protein carrying a [4Fe-4S]2+ cluster + 2 S-Adenosyl-L-methionine + 2 Reduced [2Fe-2S] ferredoxin + 8 H+ <=> Enzyme N6-(dihydrolipoyl)lysine + [Fe-S] cluster scaffold protein + 2 Hydrogen sulfide + 4 Fe2+ + 2 L-Methionine + 2 5'-Deoxyadenosine + 2 Oxidized [2Fe-2S] ferredoxin (R12423, EC 2.8.1.8). Catalysed by lipoyl synthase: lipA (PX52LOC_06757).
3) From the substrate of step 1: Octanoyl-[acp] => [Glycine cleavage system H]-N6-octanoyl-L-lysine. Octanoyl-[acp] + Glycine cleavage system H <=> [Glycine cleavage system H]-N6-octanoyl-L-lysine + Acyl-carrier protein (R12428, EC 2.3.1.181). Catalysed by lipoyl(octanoyl) transferase: PX52LOC_06758; lipoyl(octanoyl) transferase: PX52LOC_01914.
4) [Glycine cleavage system H]-N6-octanoyl-L-lysine => Dihydrolipoylprotein. [Glycine cleavage system H]-N6-octanoyl-L-lysine + [Fe-S] cluster scaffold protein carrying a [4Fe-4S]2+ cluster + 2 S-Adenosyl-L-methionine + 2 Reduced [2Fe-2S] ferredoxin + 8 H+ <=> Dihydrolipoylprotein + [Fe-S] cluster scaffold protein + 2 Hydrogen sulfide + 4 Fe2+ + 2 L-Methionine + 2 5'-Deoxyadenosine + 2 Oxidized [2Fe-2S] ferredoxin (R12424, EC 2.8.1.8). Catalysed by lipoyl synthase: lipA.

## Reaction sequence 3
1) Glycine + Lipoylprotein <=> [Protein]-S8-aminomethyldihydrolipoyllysine + CO2 (R03425, EC 1.4.4.2). Catalysed by glycine cleavage system P protein (glycine dehydrogenase): PX52LOC_03058.
2) [Protein]-S8-aminomethyldihydrolipoyllysine + Tetrahydrofolate <=> Dihydrolipoylprotein + 5,10-Methylenetetrahydrofolate + Ammonia (R04125, EC 2.1.2.10). Catalysed by glycine cleavage system T protein (aminomethyltransferase): PX52LOC_00065.
3) Dihydrolipoylprotein <=> Lipoylprotein. Dihydrolipoylprotein + NAD+ <=> Lipoylprotein + NADH + H+ (R03815, EC 1.8.1.4). Catalysed by dihydrolipoyl dehydrogenase: lpdA_1, lpdA_2.
4) From the substrate of step 2: Glycine + Tetrahydrofolate => Ammonia + 5,10-Methylenetetrahydrofolate. Glycine + Tetrahydrofolate + NAD+ <=> 5,10-Methylenetetrahydrofolate + Ammonia + CO2 + NADH + H+ (R01221, EC 1.4.1.27). Catalysed by glycine cleavage system P protein (glycine dehydrogenase): PX52LOC_03058; dihydrolipoyl dehydrogenase: lpdA_1, lpdA_2; glycine cleavage system T protein (aminomethyltransferase): PX52LOC_00065; glycine cleavage system H protein: PX52LOC_03433, PX52LOC_00064.

## Further reactions
* Links Enzyme N6-(dihydrolipoyl)lysine + 2-Methylpropanoyl-CoA and [Dihydrolipoyllysine-residue (2-methylpropanoyl)transferase] S-(2-methylpropanoyl)dihydrolipoyllysine. 2-Methylpropanoyl-CoA + Enzyme N6-(dihydrolipoyl)lysine <=> CoA + [Dihydrolipoyllysine-residue (2-methylpropanoyl)transferase] S-(2-methylpropanoyl)dihydrolipoyllysine (R02662, EC 2.3.1.168). Catalysed by 2-oxoisovalerate dehydrogenase E2 component (dihydrolipoyl transacylase): PX52LOC_01247.
* Links Enzyme N6-(dihydrolipoyl)lysine + (S)-2-Methylbutanoyl-CoA and [Dihydrolipoyllysine-residue (2-methylpropanoyl)transferase] S-(2-methylbutanoyl)dihydrolipoyllysine. (S)-2-Methylbutanoyl-CoA + Enzyme N6-(dihydrolipoyl)lysine <=> CoA + [Dihydrolipoyllysine-residue (2-methylpropanoyl)transferase] S-(2-methylbutanoyl)dihydrolipoyllysine (R03174, EC 2.3.1.168). Catalysed by 2-oxoisovalerate dehydrogenase E2 component (dihydrolipoyl transacylase): PX52LOC_01247.
* Links Enzyme N6-(dihydrolipoyl)lysine + 3-Methylbutanoyl-CoA and [Dihydrolipoyllysine-residue (2-methylpropanoyl)transferase] S-(3-methylbutanoyl)dihydrolipoyllysine. 3-Methylbutanoyl-CoA + Enzyme N6-(dihydrolipoyl)lysine <=> CoA + [Dihydrolipoyllysine-residue (2-methylpropanoyl)transferase] S-(3-methylbutanoyl)dihydrolipoyllysine (R04097, EC 2.3.1.168). Catalysed by 2-oxoisovalerate dehydrogenase E2 component (dihydrolipoyl transacylase): PX52LOC_01247.
* 2-Oxoglutarate + Thiamin diphosphate => 3-Carboxy-1-hydroxypropyl-ThPP. 2-Oxoglutarate + Thiamin diphosphate <=> 3-Carboxy-1-hydroxypropyl-ThPP + CO2 (R00621, EC 1.2.4.2). Catalysed by 2-oxoglutarate dehydrogenase E1 component: PX52LOC_06034.
* 3-Carboxy-1-hydroxypropyl-ThPP + Enzyme N6-(lipoyl)lysine <=> [Dihydrolipoyllysine-residue succinyltransferase] S-succinyldihydrolipoyllysine + Thiamin diphosphate (R03316, EC 1.2.4.2). Catalysed by 2-oxoglutarate dehydrogenase E1 component: PX52LOC_06034.
* Links Thiamin diphosphate + 3-Methyl-2-oxobutanoic acid and 2-Methyl-1-hydroxypropyl-ThPP. 3-Methyl-2-oxobutanoic acid + Thiamin diphosphate <=> 2-Methyl-1-hydroxypropyl-ThPP + CO2 (R07599, EC 1.2.4.4). Catalysed by 2-oxoisovalerate dehydrogenase E1 component subunit alpha: PX52LOC_01244; 2-oxoisovalerate dehydrogenase E1 component subunit beta: PX52LOC_01246.
* Links 2-Methyl-1-hydroxypropyl-ThPP + Enzyme N6-(lipoyl)lysine and Thiamin diphosphate + [Dihydrolipoyllysine-residue (2-methylpropanoyl)transferase] S-(2-methylpropanoyl)dihydrolipoyllysine. 2-Methyl-1-hydroxypropyl-ThPP + Enzyme N6-(lipoyl)lysine <=> [Dihydrolipoyllysine-residue (2-methylpropanoyl)transferase] S-(2-methylpropanoyl)dihydrolipoyllysine + Thiamin diphosphate (R07600, EC 1.2.4.4). Catalysed by 2-oxoisovalerate dehydrogenase E1 component subunit alpha: PX52LOC_01244; 2-oxoisovalerate dehydrogenase E1 component subunit beta: PX52LOC_01246.
* Links Thiamin diphosphate + 4-Methyl-2-oxopentanoate and 3-Methyl-1-hydroxybutyl-ThPP. 4-Methyl-2-oxopentanoate + Thiamin diphosphate <=> 3-Methyl-1-hydroxybutyl-ThPP + CO2 (R07601, EC 1.2.4.4). Catalysed by 2-oxoisovalerate dehydrogenase E1 component subunit alpha: PX52LOC_01244; 2-oxoisovalerate dehydrogenase E1 component subunit beta: PX52LOC_01246.
* Links 3-Methyl-1-hydroxybutyl-ThPP + Enzyme N6-(lipoyl)lysine and Thiamin diphosphate + [Dihydrolipoyllysine-residue (2-methylpropanoyl)transferase] S-(3-methylbutanoyl)dihydrolipoyllysine. 3-Methyl-1-hydroxybutyl-ThPP + Enzyme N6-(lipoyl)lysine <=> [Dihydrolipoyllysine-residue (2-methylpropanoyl)transferase] S-(3-methylbutanoyl)dihydrolipoyllysine + Thiamin diphosphate (R07602, EC 1.2.4.4). Catalysed by 2-oxoisovalerate dehydrogenase E1 component subunit alpha: PX52LOC_01244; 2-oxoisovalerate dehydrogenase E1 component subunit beta: PX52LOC_01246.
* Links Thiamin diphosphate + (S)-3-Methyl-2-oxopentanoic acid and 2-Methyl-1-hydroxybutyl-ThPP. (S)-3-Methyl-2-oxopentanoic acid + Thiamin diphosphate <=> 2-Methyl-1-hydroxybutyl-ThPP + CO2 (R07603, EC 1.2.4.4). Catalysed by 2-oxoisovalerate dehydrogenase E1 component subunit alpha: PX52LOC_01244; 2-oxoisovalerate dehydrogenase E1 component subunit beta: PX52LOC_01246.
* Links 2-Methyl-1-hydroxybutyl-ThPP + Enzyme N6-(lipoyl)lysine and Thiamin diphosphate + [Dihydrolipoyllysine-residue (2-methylpropanoyl)transferase] S-(2-methylbutanoyl)dihydrolipoyllysine. 2-Methyl-1-hydroxybutyl-ThPP + Enzyme N6-(lipoyl)lysine <=> [Dihydrolipoyllysine-residue (2-methylpropanoyl)transferase] S-(2-methylbutanoyl)dihydrolipoyllysine + Thiamin diphosphate (R07604, EC 1.2.4.4). Catalysed by 2-oxoisovalerate dehydrogenase E1 component subunit alpha: PX52LOC_01244; 2-oxoisovalerate dehydrogenase E1 component subunit beta: PX52LOC_01246.
* [Dihydrolipoyllysine-residue succinyltransferase] S-glutaryldihydrolipoyllysine => Enzyme N6-(dihydrolipoyl)lysine + Glutaryl-CoA. Glutaryl-CoA + Enzyme N6-(dihydrolipoyl)lysine <=> CoA + [Dihydrolipoyllysine-residue succinyltransferase] S-glutaryldihydrolipoyllysine (R02571, EC 2.3.1.61). Catalysed by 2-oxoglutarate dehydrogenase E2 component (dihydrolipoamide succinyltransferase): PX52LOC_06033.
* [Dihydrolipoyllysine-residue succinyltransferase] S-succinyldihydrolipoyllysine => Succinyl-CoA + Enzyme N6-(dihydrolipoyl)lysine. Succinyl-CoA + Enzyme N6-(dihydrolipoyl)lysine <=> CoA + [Dihydrolipoyllysine-residue succinyltransferase] S-succinyldihydrolipoyllysine (R02570, EC 2.3.1.61). Catalysed by 2-oxoglutarate dehydrogenase E2 component (dihydrolipoamide succinyltransferase): PX52LOC_06033.
* (R)-Lipoate => Lipoyl-AMP. ATP + (R)-Lipoate <=> Diphosphate + Lipoyl-AMP (R07770, EC 6.3.1.20). Catalysed by lipoate---protein ligase: PX52LOC_02970.
* Octanoic acid => [Lipoyl-carrier protein E2]-N6-octanoyl-L-lysine. ATP + Octanoic acid + Lipoyl-carrier protein E2 <=> [Lipoyl-carrier protein E2]-N6-octanoyl-L-lysine + AMP + Diphosphate (R12429, EC 6.3.1.20). Catalysed by lipoate---protein ligase: PX52LOC_02970.
* (R)-Lipoate => Lipoylprotein. ATP + (R)-Lipoate + Glycine cleavage system H <=> Lipoylprotein + AMP + Diphosphate (R12433, EC 6.3.1.20). Catalysed by lipoate---protein ligase: PX52LOC_02970.
* Dihydrolipoate => Dihydrolipoyl-AMP. ATP + Dihydrolipoate <=> Dihydrolipoyl-AMP + Diphosphate (R12434). Catalysed by lipoate---protein ligase: PX52LOC_02970.
* (R)-Lipoate => Enzyme N6-(lipoyl)lysine. ATP + (R)-Lipoate + Lipoyl-carrier protein E2 <=> Enzyme N6-(lipoyl)lysine + AMP + Diphosphate (R12449, EC 6.3.1.20). Catalysed by lipoate---protein ligase: PX52LOC_02970.

The pathway described above: Lipoic acid metabolism - Limnoglobus roseus
KEGG pathway lrs00785
Class: Metabolism > Metabolism of cofactors and vitamins

## Modules complete in this genome
* Glycine cleavage system (M00621)
* Pyruvate oxidation, pyruvate => acetyl-CoA (M00307)
* Lipoic acid biosynthesis, plants and bacteria, octanoyl-ACP => dihydrolipoyl-E2/H (M00881)
